Pathway: Integrated stress response (ISR) signaling pathway - Ferroplasma acidiphilum
KEGG pathway fai04156
Organism: Ferroplasma acidiphilum (Prokaryotes > Archaea > Thermoplasmatota > Ferroplasma)
Genes are placed on KEGG's reference pathway by orthology. The organism may not use every step.
Class: Cellular Processes > Cell growth and death

Genes
FAD_1656: translation initiation factor 2 subunit 1 [K03237]
FAD_1181: translation initiation factor 2 subunit 2 [K03238]
FAD_0137: translation initiation factor 2 subunit 3 [K03242]
dnaK (FAD_0533): molecular chaperone DnaK [K04043]
hscA (FAD_0761): molecular chaperone DnaK [K04043]
